Glycolysis in Halalkalicoccus paucihalophilus

Class: Carbohydrate degradation. Proteins placed by automatic annotation (unreviewed entries).

Sub-pathway: D-glyceraldehyde 3-phosphate and glycerone phosphate from D-glucose
Step 2 of 4: glucose-6-phosphate isomerase (EC 5.3.1.9). Genes: pgi (HAPAU_12660, A0A151AF40)
  alpha-D-glucose 6-phosphate = beta-D-fructose 6-phosphate [RHEA:11816]

Sub-pathway: D-glyceraldehyde 3-phosphate from glycerone phosphate
Step 1 of 1: triose-phosphate isomerase (EC 5.3.1.1). Genes: tpiA (HAPAU_20120, A0A151ACW3)
  D-glyceraldehyde 3-phosphate = dihydroxyacetone phosphate [RHEA:18585]

Sub-pathway: pyruvate from D-glyceraldehyde 3-phosphate
Step 1 of 5: glyceraldehyde-3-phosphate dehydrogenase (phosphorylating) (EC 1.2.1.12); glyceraldehyde-3-phosphate dehydrogenase (NAD(P)(+)) (phosphorylating) (EC 1.2.1.59). Genes: gap (HAPAU_04750, A0A151AJK7)
  D-glyceraldehyde 3-phosphate + phosphate + NAD(+) = (2R)-3-phospho-glyceroyl phosphate + NADH + H(+) [RHEA:10300]
  D-glyceraldehyde 3-phosphate + phosphate + NADP(+) = (2R)-3-phospho-glyceroyl phosphate + NADPH + H(+) [RHEA:10296]
Step 2 of 5: phosphoglycerate kinase (EC 2.7.2.3). Genes: pgk (HAPAU_04770, A0A151AJF7)
  (2R)-3-phosphoglycerate + ATP = (2R)-3-phospho-glyceroyl phosphate + ADP [RHEA:14801]
Step 3 of 5: phosphoglycerate mutase (2,3-diphosphoglycerate-dependent) (EC 5.4.2.11); phosphoglycerate mutase (2,3-diphosphoglycerate-independent) (EC 5.4.2.12). Genes: gpmI (HAPAU_16480, A0A151AFW0)
  (2R)-2-phosphoglycerate = (2R)-3-phosphoglycerate [RHEA:15901]
Step 4 of 5: phosphopyruvate hydratase (EC 4.2.1.11). Genes: eno (HAPAU_18520, A0A151AGG8)
  (2R)-2-phosphoglycerate = phosphoenolpyruvate + H2O [RHEA:10164]
Step 5 of 5: pyruvate kinase (EC 2.7.1.40). Genes: HAPAU_01930 (A0A151AIX0)
  pyruvate + ATP = phosphoenolpyruvate + ADP + H(+) [RHEA:18157]
